A KEGG organism pathway
Organism: Haloquadratum walsbyi C23 (Prokaryotes > Archaea > Methanobacteriota > Haloquadratum)
The steps and any description are KEGG's general ones. This genome's genes are matched to them by orthology.

[Interactions and regulation (reference wiring, genes placed by orthology)]
  samp1/Hqrw_1989 [moaD] activates moaE.

[Genes]
  tssA1 (Hqrw_2201): rhodanese domain protein [K01011; EC 2.8.1.1, 2.8.1.2]
  tssA2 (Hqrw_4144): rhodanese domain protein [K01011; EC 2.8.1.1, 2.8.1.2]
  tssA3 (Hqrw_4145): rhodanese domain protein [K01011; EC 2.8.1.1, 2.8.1.2]
  moaE (Hqrw_1129): molybdopterin synthase catalytic subunit [K03635; EC 2.8.1.12]
  moaA (Hqrw_3363): GTP 3',8-cyclase [K03639; EC 4.1.99.22]
  Hqrw_1989: MoaD family protein [K03636]
  samp1 (Hqrw_3761): ubiquitin-like modifier protein SAMP1 [K03636]
  moaC (Hqrw_2586): probable cyclic pyranopterin monophosphate synthase accessory protein [K03637; EC 4.6.1.17]
  moaB2 (Hqrw_2410): molybdopterin adenylyltransferase [K03638; EC 2.7.7.75]
  moaB1 (Hqrw_3539): molybdopterin adenylyltransferase [K03638; EC 2.7.7.75]

This pathway is Sulfur relay system - Haloquadratum walsbyi C23.
KEGG pathway hwc04122
Class: Genetic Information Processing > Folding, sorting and degradation
